Aromatic amino acid biosynthesis in Truepera radiovictrix DSM 17093

Genome GCF_000092425.1 (Deinococcota); 19 of 23 orthologous groups present.

- AroGA, 3-deoxy-D-arabino-heptulosonate 7-phosphate (DAHP) synthase (COG2876; EC 2.5.1.54): TRAD_RS09600 (WP_013178418.1, 366 aa)
- AroG1, 3-deoxy-D-arabino-heptulosonate 7-phosphate (DAHP) synthase (COG0722; EC 2.5.1.54): TRAD_RS04030 (WP_013177315.1, 358 aa)
- AroB, 3-dehydroquinate synthetase (COG0337; EC 4.2.3.4): TRAD_RS06595 (WP_013177819.1, 375 aa), TRAD_RS09275 (WP_013178355.1, 398 aa)
- AroQ, 3-dehydroquinate dehydratase (COG0757; EC 4.2.1.10): TRAD_RS06590 (WP_013177818.1, 145 aa)
- AroE, Shikimate 5-dehydrogenase (COG0169; EC 1.1.1.25): TRAD_RS02570 (WP_013177026.1, 276 aa), TRAD_RS08130 (WP_013178127.1, 260 aa)
- AroK, Shikimate kinase (COG0703; EC 2.7.1.71): TRAD_RS06600 (WP_013177820.1, 192 aa)
- AroA, 5-enolpyruvylshikimate-3-phosphate synthase (COG0128; EC 2.5.1.19): TRAD_RS03895 (WP_013177289.1, 428 aa)
- AroC, Chorismate synthase (COG0082; EC 4.2.3.5): TRAD_RS06605 (WP_013177821.1, 391 aa)
- PheA, Chorismate mutase (COG1605; EC 5.4.99.5): TRAD_RS09600 (WP_013178418.1, 366 aa)
- AroH, Chorismate mutase AroH (COG4401; EC 5.4.99.5): TRAD_RS08545 (WP_013178209.1, 126 aa)
- PheA2, Prephenate dehydratase (COG0077; EC 4.2.1.51): TRAD_RS02470 (WP_013177005.1, 285 aa)
- TyrA, Prephenate dehydrogenase (COG0287; EC 1.3.1.12): TRAD_RS13795 (WP_013179227.1, 362 aa)
- TrpE, Anthranilate/para-aminobenzoate synthases component I (COG0147): TRAD_RS02560 (WP_013177024.1, 588 aa), TRAD_RS14050 (WP_013179278.1, 484 aa)
- PabA, Anthranilate/para-aminobenzoate synthase component II (glutamine amidotransferase) (COG0512): TRAD_RS14045 (WP_013179276.1, 191 aa)
- TrpD, Anthranilate phosphoribosyltransferase glycosyltransferase domain (COG0547; EC 2.4.2.18): TRAD_RS14035 (WP_013179274.1, 351 aa)
- TrpF, Phosphoribosylanthranilate isomerase (COG0135; EC 5.3.1.24): TRAD_RS00155 (WP_041947345.1, 200 aa)
- TrpC, Indole-3-glycerol phosphate synthase (COG0134; EC 4.1.1.48): TRAD_RS05000 (WP_013177501.1, 291 aa)
- TrpA, Tryptophan synthase alpha chain (COG0159; EC 4.2.1.20): TRAD_RS11595 (WP_013178803.1, 267 aa)
- TrpB, Tryptophan synthase beta chain (COG0133; EC 4.2.1.20): TRAD_RS11590 (WP_013178802.1, 406 aa)
Not found in this genome: AroG2 (COG3200), AroD (COG0710), AroK2 (COG1685), TrpB2 (COG1350)
